A KEGG organism pathway
Organism: Flavobacterium sangjuense (Prokaryotes > Bacteria > Bacteroidota > Flavobacterium)
Projected from a reference pathway through KEGG orthologs, so not all of it need apply to this organism.

Reactions:
UDP-N-acetyl-alpha-D-glucosamine => UDP-N-acetyl-3-(1-carboxyvinyl)-D-glucosamine. Phosphoenolpyruvate + UDP-N-acetyl-alpha-D-glucosamine <=> UDP-N-acetyl-3-(1-carboxyvinyl)-D-glucosamine + Orthophosphate (R00660, EC 2.5.1.7). Catalysed by UDP-N-acetylglucosamine 1-carboxyvinyltransferase: murA (GS03_00014).
UDP-N-acetyl-3-(1-carboxyvinyl)-D-glucosamine => UDP-N-acetylmuramate. UDP-N-acetylmuramate + NAD+ <=> UDP-N-acetyl-3-(1-carboxyvinyl)-D-glucosamine + NADH + H+ (R03191, EC 1.3.1.98). Catalysed by UDP-N-acetylmuramate dehydrogenase: murB (GS03_01662).
UDP-N-acetylmuramate => UDP-N-acetylmuramoyl-L-alanine. ATP + UDP-N-acetylmuramate + L-Alanine <=> ADP + Orthophosphate + UDP-N-acetylmuramoyl-L-alanine (R03193, EC 6.3.2.8). Catalysed by UDP-N-acetylmuramate--alanine ligase: murC (GS03_00200).
UDP-N-acetylmuramoyl-L-alanine => UDP-N-acetylmuramoyl-L-alanyl-D-glutamate. ATP + UDP-N-acetylmuramoyl-L-alanine + D-Glutamate <=> ADP + Orthophosphate + UDP-N-acetylmuramoyl-L-alanyl-D-glutamate (R02783, EC 6.3.2.9). Catalysed by UDP-N-acetylmuramoylalanine--D-glutamate ligase: murD (GS03_00203).
UDP-N-acetylmuramoyl-L-alanyl-gamma-D-glutamyl-L-lysine + D-Alanyl-D-alanine => UDPMurNAc(oyl-L-Ala-D-gamma-Glu-L-Lys-D-Ala-D-Ala). ATP + UDP-N-acetylmuramoyl-L-alanyl-gamma-D-glutamyl-L-lysine + D-Alanyl-D-alanine <=> ADP + Orthophosphate + UDPMurNAc(oyl-L-Ala-D-gamma-Glu-L-Lys-D-Ala-D-Ala) (R04573, EC 6.3.2.10). Catalysed by Alr-MurF fusion protein: GS03_00422; UDP-N-acetylmuramoyl-tripeptide--D-alanyl-D-alanine ligase: murF (GS03_01106).
UDPMurNAc(oyl-L-Ala-D-gamma-Glu-L-Lys-D-Ala-D-Ala) + di-trans,poly-cis-Undecaprenyl phosphate => MurAc(oyl-L-Ala-D-gamma-Glu-L-Lys-D-Ala-D-Ala)-diphospho-undecaprenol. UDPMurNAc(oyl-L-Ala-D-gamma-Glu-L-Lys-D-Ala-D-Ala) + di-trans,poly-cis-Undecaprenyl phosphate <=> UMP + MurAc(oyl-L-Ala-D-gamma-Glu-L-Lys-D-Ala-D-Ala)-diphospho-undecaprenol (R05629, EC 2.7.8.13). Catalysed by phospho-N-acetylmuramoyl-pentapeptide-transferase: mraY (GS03_00204).
MurAc(oyl-L-Ala-D-gamma-Glu-L-Lys-D-Ala-D-Ala)-diphospho-undecaprenol => Undecaprenyl-diphospho-N-acetylmuramoyl-(N-acetylglucosamine)-L-alanyl-gamma-D-glutamyl-L-lysyl-D-alanyl-D-alanine. MurAc(oyl-L-Ala-D-gamma-Glu-L-Lys-D-Ala-D-Ala)-diphospho-undecaprenol + UDP-N-acetyl-alpha-D-glucosamine <=> Undecaprenyl-diphospho-N-acetylmuramoyl-(N-acetylglucosamine)-L-alanyl-gamma-D-glutamyl-L-lysyl-D-alanyl-D-alanine + UDP (R05662, EC 2.4.1.227). Catalysed by UDP-N-acetylglucosamine--N-acetylmuramyl-(pentapeptide) pyrophosphoryl-undecaprenol N-acetylglucosamine transferase: murG_1 (GS03_00201).
UDP-N-acetylmuramoyl-L-alanyl-D-glutamate => UDP-N-acetylmuramoyl-L-alanyl-gamma-D-glutamyl-meso-2,6-diaminopimelate. ATP + UDP-N-acetylmuramoyl-L-alanyl-D-glutamate + meso-2,6-Diaminoheptanedioate <=> ADP + Orthophosphate + UDP-N-acetylmuramoyl-L-alanyl-gamma-D-glutamyl-meso-2,6-diaminopimelate (R02788, EC 6.3.2.13). Catalysed by UDP-N-acetylmuramoyl-L-alanyl-D-glutamate--2,6-diaminopimelate ligase: murE (GS03_00205).
UDP-N-acetylmuramoyl-L-alanyl-gamma-D-glutamyl-meso-2,6-diaminopimelate + D-Alanyl-D-alanine => UDP-N-acetylmuramoyl-L-alanyl-D-glutamyl-6-carboxy-L-lysyl-D-alanyl-D-alanine. ATP + UDP-N-acetylmuramoyl-L-alanyl-gamma-D-glutamyl-meso-2,6-diaminopimelate + D-Alanyl-D-alanine <=> ADP + Orthophosphate + UDP-N-acetylmuramoyl-L-alanyl-D-glutamyl-6-carboxy-L-lysyl-D-alanyl-D-alanine (R04617, EC 6.3.2.10). Catalysed by Alr-MurF fusion protein: GS03_00422; UDP-N-acetylmuramoyl-tripeptide--D-alanyl-D-alanine ligase: murF.
UDP-N-acetylmuramoyl-L-alanyl-D-glutamyl-6-carboxy-L-lysyl-D-alanyl-D-alanine + di-trans,poly-cis-Undecaprenyl phosphate => Undecaprenyl-diphospho-N-acetylmuramoyl-L-alanyl-D-glutamyl-meso-2,6-diaminopimeloyl-D-alanyl-D-alanine. UDP-N-acetylmuramoyl-L-alanyl-D-glutamyl-6-carboxy-L-lysyl-D-alanyl-D-alanine + di-trans,poly-cis-Undecaprenyl phosphate <=> UMP + Undecaprenyl-diphospho-N-acetylmuramoyl-L-alanyl-D-glutamyl-meso-2,6-diaminopimeloyl-D-alanyl-D-alanine (R05630, EC 2.7.8.13). Catalysed by phospho-N-acetylmuramoyl-pentapeptide-transferase: mraY.
Undecaprenyl-diphospho-N-acetylmuramoyl-L-alanyl-D-glutamyl-meso-2,6-diaminopimeloyl-D-alanyl-D-alanine => Undecaprenyl-diphospho-N-acetylmuramoyl-(N-acetylglucosamine)-L-alanyl-D-glutamyl-meso-2,6-diaminopimeloyl-D-alanyl-D-alanine. Undecaprenyl-diphospho-N-acetylmuramoyl-L-alanyl-D-glutamyl-meso-2,6-diaminopimeloyl-D-alanyl-D-alanine + UDP-N-acetyl-alpha-D-glucosamine <=> Undecaprenyl-diphospho-N-acetylmuramoyl-(N-acetylglucosamine)-L-alanyl-D-glutamyl-meso-2,6-diaminopimeloyl-D-alanyl-D-alanine + UDP (R05032, EC 2.4.1.227). Catalysed by UDP-N-acetylglucosamine--N-acetylmuramyl-(pentapeptide) pyrophosphoryl-undecaprenol N-acetylglucosamine transferase: murG_1.
UDP-N-acetyl-3-(1-carboxyvinyl)-D-glucosamine => UDP-N-acetylmuramate. UDP-N-acetylmuramate + NADP+ <=> UDP-N-acetyl-3-(1-carboxyvinyl)-D-glucosamine + NADPH + H+ (R03192, EC 1.3.1.98). Catalysed by UDP-N-acetylmuramate dehydrogenase: murB.
D-Alanine <=> D-Alanyl-D-alanine. ATP + 2 D-Alanine <=> ADP + Orthophosphate + D-Alanyl-D-alanine (R01150, EC 6.3.2.4). Catalysed by D-alanine-D-alanine ligase: ddlB (GS03_01995).
trans,trans-Farnesyl diphosphate => di-trans,poly-cis-Undecaprenyl diphosphate. trans,trans-Farnesyl diphosphate + 8 Isopentenyl diphosphate <=> di-trans,poly-cis-Undecaprenyl diphosphate + 8 Diphosphate (R06447, EC 2.5.1.31). Catalysed by undecaprenyl diphosphate synthase: uppS (GS03_00277).
di-trans,poly-cis-Undecaprenyl diphosphate => di-trans,poly-cis-Undecaprenyl phosphate. di-trans,poly-cis-Undecaprenyl diphosphate + H2O <=> di-trans,poly-cis-Undecaprenyl phosphate + Orthophosphate (R05627, EC 3.6.1.27). Catalysed by undecaprenyl-diphosphatase: uppP (GS03_00871); undecaprenyl-diphosphatase: GS03_00224.

Other genes on the map:
mtgA_1 (GS03_00428): Biosynthetic peptidoglycan transglycosylase [K03814; EC 2.4.99.28]
mrcA (GS03_00686): Penicillin-binding protein 1A [K05366; EC 2.4.99.28, 3.4.16.4]
mrdA (GS03_00991): Peptidoglycan D,D-transpeptidase MrdA [K05515; EC 3.4.16.4]
spoVD (GS03_00206): Stage V sporulation protein D [K03587; EC 3.4.16.4]

The pathway described above: Peptidoglycan biosynthesis - Flavobacterium sangjuense
KEGG pathway fsn00550
Class: Metabolism > Glycan biosynthesis and metabolism

Peptidoglycan is a macromolecule made of long aminosugar strands cross-linked by short peptides. It forms the cell wall in bacteria surrounding the cytoplasmic membrane. The glycan strands are typically comprised of repeating N-acetylglucosamine (GlcNAc) and N-acetylmuramic acid (MurNAc) disaccharides. Each MurNAc is linked to a peptide of three to five amino acid residues. Disaccharide subunits are first assembled on the cytoplasmic side of the bacterial membrane on a polyisoprenoid anchor (lipid I and II). Polymerization of disaccharide subunits by transglycosylases and cross-linking of glycan strands by transpeptidases occur on the other side of the membrane. Bacterial cell wall biosynthesis inhibitors form a major class of antibiotics.
